Organism: Mus musculus (translated from human by orthology)

Regulation collected from pathway and interaction resources:
1. Ar (Androgen receptor) regulates transcription of [this gene product] [HTRIdb; PMID 20610535]
2. Binding partners, no direction known: Ywhaq [HINT, IntAct, SPIKE; PMID 17353931, 33961781, 17145710]

Target: Spire1
Identifier: Q52KF3
Protein name: Protein spire homolog 1